Organism: Prunus mume
Source: PlantRegMap
Method: promoter scan with the factor's binding motif, no further support

Genes with the motif in their promoter (1085):
LOC103318569, LOC103318570, LOC103318575, LOC103318627, LOC103318642, LOC103318656, LOC103318684, LOC103318701, LOC103318724, LOC103318728, LOC103318748, LOC103318759, LOC103318812, LOC103318813, LOC103318850, LOC103318851, LOC103318855, LOC103318856, LOC103318863, LOC103318864, LOC103318876, LOC103318890, LOC103318898, LOC103318900, LOC103318921,
LOC103318942, LOC103318955, LOC103318970, LOC103319001, LOC103319006, LOC103319024, LOC103319037, LOC103319071, LOC103319073, LOC103319116, LOC103319128, LOC103319189, LOC103319203, LOC103319296, LOC103319329, LOC103319334, LOC103319468, LOC103319503, LOC103319504, LOC103319605, LOC103319647, LOC103319657, LOC103319741, LOC103319818, LOC103319839,
LOC103319885, LOC103319954, LOC103320083, LOC103320089, LOC103320105, LOC103320116, LOC103320117, LOC103320176, LOC103320208, LOC103320249, LOC103320260, LOC103320290, LOC103320338, LOC103320383, LOC103320415, LOC103320416, LOC103320459, LOC103320468, LOC103320533, LOC103320645, LOC103320667, LOC103320669, LOC103320684, LOC103320724, LOC103320730,
LOC103320776, LOC103320802, LOC103320833, LOC103320838, LOC103320842, LOC103320856, LOC103320917, LOC103320941, LOC103320958, LOC103320996, LOC103321074, LOC103321078, LOC103321079, LOC103321080, LOC103321133, LOC103321182, LOC103321211, LOC103321253, LOC103321370, LOC103321373, LOC103321382, LOC103321422, LOC103321436, LOC103321461, LOC103321469,
LOC103321470, LOC103321511, LOC103321514, LOC103321516, LOC103321561, LOC103321563, LOC103321594, LOC103321602, LOC103321648, LOC103321650, LOC103321659, LOC103321721, LOC103321742, LOC103321745, LOC103321764, LOC103321831, LOC103321852, LOC103321983, LOC103321990, LOC103322000, LOC103322021, LOC103322053, LOC103322057, LOC103322061, LOC103322069,
LOC103322119, LOC103322130, LOC103322195, LOC103322231, LOC103322234, LOC103322245, LOC103322251, LOC103322412, LOC103322576, LOC103322612, LOC103322615, LOC103322663, LOC103322689, LOC103322723, LOC103322745, LOC103322775, LOC103322801, LOC103322837, LOC103322862, LOC103322882, LOC103322893, LOC103322899, LOC103322914, LOC103322920, LOC103322960,
LOC103322961, LOC103322982, LOC103322997, LOC103322998, LOC103323000, LOC103323003, LOC103323061, LOC103323069, LOC103323092, LOC103323093, LOC103323103, LOC103323146, LOC103323171, LOC103323175, LOC103323195, LOC103323259, LOC103323279, LOC103323304, LOC103323313, LOC103323327, LOC103323332, LOC103323350, LOC103323354, LOC103323378, LOC103323407,
LOC103323424, LOC103323430, LOC103323479, LOC103323505, LOC103323526, LOC103323545, LOC103323561, LOC103323564, LOC103323601, LOC103323678, LOC103323679, LOC103323683, LOC103323699, LOC103323767, LOC103323772, LOC103323786, LOC103323792, LOC103323812, LOC103323813, LOC103323856, LOC103323861, LOC103323872, LOC103323889, LOC103323924, LOC103323943,
LOC103323959, LOC103323964, LOC103323974, LOC103323989, LOC103324016, LOC103324030, LOC103324064, LOC103324184, LOC103324190, LOC103324193, LOC103324219, LOC103324290, LOC103324304, LOC103324324, LOC103324334, LOC103324335, LOC103324346, LOC103324349, LOC103324362, LOC103324392, LOC103324398, LOC103324409, LOC103324422, LOC103324465, LOC103324516,
LOC103324517, LOC103324540, LOC103324556, LOC103324571, LOC103324579, LOC103324635, LOC103324696, LOC103324739, LOC103324751, LOC103324782, LOC103324839, LOC103324869, LOC103324871, LOC103324923, LOC103324941, LOC103324945, LOC103324981, LOC103325013, LOC103325057, LOC103325065, LOC103325066, LOC103325118, LOC103325138, LOC103325146, LOC103325153,
LOC103325159, LOC103325160, LOC103325184, LOC103325205, LOC103325217, LOC103325317, LOC103325319, LOC103325343, LOC103325385, LOC103325426, LOC103325428, LOC103325509, LOC103325553, LOC103325592, LOC103325596, LOC103325629, LOC103325706, LOC103325709, LOC103325714, LOC103325758, LOC103325803, LOC103325804, LOC103325812, LOC103325865, LOC103325903,
LOC103325914, LOC103325939, LOC103325953, LOC103325961, LOC103325982, LOC103326021, LOC103326053, LOC103326074, LOC103326085, LOC103326111, LOC103326216, LOC103326221, LOC103326239, LOC103326275, LOC103326281, LOC103326319, LOC103326369, LOC103326392, LOC103326399, LOC103326444, LOC103326480, LOC103326495, LOC103326500, LOC103326539, LOC103326583,
LOC103326588, LOC103326628, LOC103326642, LOC103326701, LOC103326722, LOC103326740, LOC103326782, LOC103326794, LOC103326808, LOC103326866, LOC103326969, LOC103326976, LOC103327003, LOC103327039, LOC103327099, LOC103327102, LOC103327111, LOC103327143, LOC103327151, LOC103327177, LOC103327195, LOC103327197, LOC103327198, LOC103327231, LOC103327232,
LOC103327255, LOC103327311, LOC103327312, LOC103327318, LOC103327328, LOC103327346, LOC103327366, LOC103327384, LOC103327411, LOC103327471, LOC103327519, LOC103327575, LOC103327633, LOC103327702, LOC103327774, LOC103327807, LOC103327850, LOC103327857, LOC103327859, LOC103327882, LOC103327931, LOC103327940, LOC103327942, LOC103327988, LOC103327990,
LOC103328019, LOC103328091, LOC103328113, LOC103328121, LOC103328124, LOC103328140, LOC103328141, LOC103328158, LOC103328159, LOC103328178, LOC103328195, LOC103328242, LOC103328244, LOC103328250, LOC103328285, LOC103328299, LOC103328313, LOC103328357, LOC103328390, LOC103328400, LOC103328420, LOC103328458, LOC103328524, LOC103328543, LOC103328560,
LOC103328577, LOC103328630, LOC103328635, LOC103328680, LOC103328799, LOC103328811, LOC103328820, LOC103328824, LOC103328860, LOC103328881, LOC103328893, LOC103328921, LOC103328972, LOC103329005, LOC103329006, LOC103329016, LOC103329034, LOC103329036, LOC103329087, LOC103329146, LOC103329154, LOC103329161, LOC103329267, LOC103329290, LOC103329309,
LOC103329361, LOC103329364, LOC103329447, LOC103329461, LOC103329476, LOC103329480, LOC103329488, LOC103329539, LOC103329600, LOC103329602, LOC103329618, LOC103329651, LOC103329662, LOC103329705, LOC103329707, LOC103329737, LOC103329756, LOC103329830, LOC103329846, LOC103329861, LOC103329873, LOC103329949, LOC103329998, LOC103330040, LOC103330126,
LOC103330168, LOC103330176, LOC103330192, LOC103330194, LOC103330208, LOC103330250, LOC103330305, LOC103330320, LOC103330352, LOC103330360, LOC103330435, LOC103330437, LOC103330439, LOC103330453, LOC103330496, LOC103330497, LOC103330534, LOC103330541, LOC103330544, LOC103330576, LOC103330579, LOC103330614, LOC103330691, LOC103330726, LOC103330742,
LOC103330843, LOC103330859, LOC103330905, LOC103330945, LOC103330968, LOC103331012, LOC103331054, LOC103331077, LOC103331105, LOC103331117, LOC103331224, LOC103331283, LOC103331290, LOC103331314, LOC103331370, LOC103331390, LOC103331410, LOC103331438, LOC103331465, LOC103331466, LOC103331514, LOC103331540, LOC103331542, LOC103331557, LOC103331567,
LOC103331682, LOC103331749, LOC103331821, LOC103331822, LOC103331862, LOC103331900, LOC103331902, LOC103331913, LOC103331939, LOC103331963, LOC103332022, LOC103332031, LOC103332071, LOC103332092, LOC103332146, LOC103332153, LOC103332232, LOC103332362, LOC103332390, LOC103332405, LOC103332409, LOC103332411, LOC103332413, LOC103332418, LOC103332420,
LOC103332503, LOC103332519, LOC103332539, LOC103332689, LOC103332726, LOC103332741, LOC103332748, LOC103332812, LOC103332818, LOC103332848, LOC103332874, LOC103332883, LOC103332906, LOC103332947, LOC103332972, LOC103332980, LOC103332998, LOC103333046, LOC103333060, LOC103333093, LOC103333117, LOC103333150, LOC103333213, LOC103333226, LOC103333337,
LOC103333344, LOC103333351, LOC103333406, LOC103333410, LOC103333433, LOC103333451, LOC103333486, LOC103333505, LOC103333544, LOC103333567, LOC103333568, LOC103333575, LOC103333602, LOC103333603, LOC103333608, LOC103333632, LOC103333642, LOC103333743, LOC103333749, LOC103333765, LOC103333783, LOC103333848, LOC103333863, LOC103333900, LOC103333929,
LOC103333930, LOC103334056, LOC103334072, LOC103334112, LOC103334119, LOC103334120, LOC103334142, LOC103334175, LOC103334211, LOC103334340, LOC103334373, LOC103334413, LOC103334438, LOC103334452, LOC103334489, LOC103334495, LOC103334512, LOC103334530, LOC103334554, LOC103334569, LOC103334572, LOC103334573, LOC103334592, LOC103334624, LOC103334710,
LOC103334711, LOC103334793, LOC103334847, LOC103334849, LOC103334867, LOC103334868, LOC103334873, LOC103334907, LOC103334917, LOC103334923, LOC103334926, LOC103334930, LOC103335019, LOC103335025, LOC103335047, LOC103335068, LOC103335069, LOC103335122, LOC103335124, LOC103335137, LOC103335196, LOC103335235, LOC103335248, LOC103335255, LOC103335307,
LOC103335318, LOC103335343, LOC103335362, LOC103335363, LOC103335388, LOC103335419, LOC103335428, LOC103335446, LOC103335453, LOC103335499, LOC103335508, LOC103335563, LOC103335573, LOC103335580, LOC103335591, LOC103335597, LOC103335615, LOC103335627, LOC103335662, LOC103335736, LOC103335761, LOC103335764, LOC103335783, LOC103335822, LOC103335840,
LOC103335861, LOC103335906, LOC103335924, LOC103335945, LOC103335961, LOC103336007, LOC103336040, LOC103336045, LOC103336062, LOC103336098, LOC103336121, LOC103336133, LOC103336138, LOC103336152, LOC103336162, LOC103336173, LOC103336214, LOC103336227, LOC103336228, LOC103336274, LOC103336288, LOC103336309, LOC103336323, LOC103336324, LOC103336348,
LOC103336353, LOC103336354, LOC103336368, LOC103336378, LOC103336428, LOC103336462, LOC103336464, LOC103336477, LOC103336482, LOC103336496, LOC103336530, LOC103336531, LOC103336545, LOC103336575, LOC103336593, LOC103336600, LOC103336641, LOC103336642, LOC103336666, LOC103336717, LOC103336733, LOC103336740, LOC103336762, LOC103336779, LOC103336786,
LOC103336823, LOC103336848, LOC103336849, LOC103336854, LOC103336940, LOC103336942, LOC103336966, LOC103336968, LOC103336976, LOC103336979, LOC103336980, LOC103336982, LOC103337128, LOC103337145, LOC103337161, LOC103337198, LOC103337214, LOC103337292, LOC103337298, LOC103337307, LOC103337411, LOC103337421, LOC103337529, LOC103337534, LOC103337554,
LOC103337594, LOC103337604, LOC103337643, LOC103337680, LOC103337700, LOC103337708, LOC103337717, LOC103337719, LOC103337761, LOC103337775, LOC103337837, LOC103337840, LOC103337843, LOC103337850, LOC103337879, LOC103337882, LOC103337898, LOC103337948, LOC103337959, LOC103338015, LOC103338115, LOC103338118, LOC103338140, LOC103338162, LOC103338179,
LOC103338185, LOC103338192, LOC103338213, LOC103338250, LOC103338255, LOC103338265, LOC103338298, LOC103338324, LOC103338349, LOC103338385, LOC103338396, LOC103338419, LOC103338432, LOC103338443, LOC103338498, LOC103338508, LOC103338565, LOC103338578, LOC103338601, LOC103338634, LOC103338638, LOC103338709, LOC103338726, LOC103338783, LOC103338807,
LOC103338853, LOC103338864, LOC103338911, LOC103338919, LOC103338923, LOC103338940, LOC103338947, LOC103338977, LOC103338994, LOC103339017, LOC103339117, LOC103339146, LOC103339160, LOC103339168, LOC103339176, LOC103339189, LOC103339233, LOC103339264, LOC103339265, LOC103339266, LOC103339267, LOC103339268, LOC103339291, LOC103339299, LOC103339324,
LOC103339364, LOC103339388, LOC103339444, LOC103339470, LOC103339473, LOC103339496, LOC103339545, LOC103339556, LOC103339575, LOC103339579, LOC103339593, LOC103339626, LOC103339631, LOC103339651, LOC103339708, LOC103339790, LOC103339841, LOC103339844, LOC103339873, LOC103339881, LOC103339965, LOC103339966, LOC103339970, LOC103340025, LOC103340047,
LOC103340052, LOC103340093, LOC103340095, LOC103340136, LOC103340215, LOC103340223, LOC103340262, LOC103340285, LOC103340295, LOC103340304, LOC103340335, LOC103340452, LOC103340485, LOC103340487, LOC103340530, LOC103340585, LOC103340641, LOC103340667, LOC103340693, LOC103340695, LOC103340716, LOC103340732, LOC103340867, LOC103340925, LOC103340947,
LOC103340964, LOC103341017, LOC103341107, LOC103341197, LOC103341207, LOC103341216, LOC103341228, LOC103341248, LOC103341283, LOC103341312, LOC103341316, LOC103341332, LOC103341336, LOC103341337, LOC103341344, LOC103341351, LOC103341368, LOC103341384, LOC103341385, LOC103341436, LOC103341489, LOC103341518, LOC103341521, LOC103341555, LOC103341557,
LOC103341572, LOC103341596, LOC103341647, LOC103341652, LOC103341656, LOC103341667, LOC103341668, LOC103341672, LOC103341684, LOC103341735, LOC103341752, LOC103341778, LOC103341779, LOC103341800, LOC103341821, LOC103341839, LOC103341843, LOC103341859, LOC103341952, LOC103341969, LOC103341970, LOC103341992, LOC103342008, LOC103342011, LOC103342026,
LOC103342099, LOC103342162, LOC103342173, LOC103342179, LOC103342247, LOC103342248, LOC103342266, LOC103342296, LOC103342298, LOC103342411, LOC103342445, LOC103342460, LOC103342489, LOC103342517, LOC103342522, LOC103342531, LOC103342545, LOC103342548, LOC103342602, LOC103342643, LOC103342652, LOC103342662, LOC103342663, LOC103342672, LOC103342678,
LOC103342682, LOC103342683, LOC103342684, LOC103342685, LOC103342698, LOC103342746, LOC103342758, LOC103342765, LOC103342821, LOC103342831, LOC103342861, LOC103342877, LOC103342901, LOC103342920, LOC103342927, LOC103342932, LOC103342966, LOC103342972, LOC103342977, LOC103343049, LOC103343062, LOC103343091, LOC103343138, LOC103343140, LOC103343176,
LOC103343233, LOC103343249, LOC103343257, LOC103343329, LOC103343441, LOC103343459, LOC103343465, LOC103343509, LOC103343515, LOC103343553, LOC103343568, LOC103343569, LOC103343570, LOC103343574, LOC103343593, LOC103343598, LOC103343612, LOC103343666, LOC103343676, LOC103343689, LOC103343706, LOC103343726, LOC103343747, LOC103343765, LOC103343814,
LOC103343849, LOC103343903, LOC103343965, LOC103343971, LOC103343977, LOC103344067, LOC103344084, LOC103344087, LOC103344101, LOC103344186, LOC103344206, LOC103344258, LOC103344265, LOC103344313, LOC103344327, LOC103344328, LOC103344345, LOC103344398, LOC103344457, LOC103344499, LOC103344516, LOC103344535, LOC103344556, LOC103344570, LOC103344578,
LOC103344581, LOC103344582, LOC103344618, LOC103344619, LOC103344650, LOC103344660, LOC103344683, LOC103344691, LOC103344715, LOC107880083, LOC107880086, LOC107880104, LOC107880121, LOC107880150, LOC107880151, LOC107880154, LOC107880239, LOC107880261, LOC107880268, LOC107880304, LOC107880312, LOC107880321, LOC107880361, LOC107880403, LOC107880442,
LOC107880476, LOC107880482, LOC107880503, LOC107880551, LOC107880654, LOC107880658, LOC107880667, LOC107880670, LOC107880694, LOC107880719, LOC107880736, LOC107880745, LOC107880789, LOC107880804, LOC107880821, LOC107880874, LOC107880944, LOC107880987, LOC107881014, LOC107881017, LOC107881079, LOC107881085, LOC107881099, LOC107881113, LOC107881127,
LOC107881152, LOC107881157, LOC107881164, LOC107881165, LOC107881167, LOC107881170, LOC107881193, LOC107881200, LOC107881221, LOC107881227, LOC107881236, LOC107881345, LOC107881350, LOC107881435, LOC107881479, LOC107881480, LOC107881481, LOC107881484, LOC107881489, LOC107881491, LOC107881567, LOC107881584, LOC107881587, LOC107881610, LOC107881667,
LOC107881676, LOC107881698, LOC107881704, LOC107881710, LOC107881715, LOC107881719, LOC107881730, LOC107881809, LOC107881815, LOC107881827, LOC107881837, LOC107881842, LOC107881853, LOC107881855, LOC107881872, LOC107881957, LOC107881973, LOC107881976, LOC107881987, LOC107881996, LOC107882012, LOC107882029, LOC107882038, LOC107882062, TRNAA-UGC,
TRNAC-GCA, TRNAD-GUC, TRNAH-GUG, TRNAK-UUU, TRNAM-CAU, TRNAP-UGG, TRNAS-AGA, TRNAS-GCU, TRNAT-AGU, TRNAV-UAC

Regulon: LOC103327409 targets
